Organism: Lotus japonicus
Source: MapMan bin assignment (MapMan store resource 543)

Small subunit NRPA14 (1):
lotjagi3g1v0088700

Large subunit NRPA13 (2):
lotjagi6g1v0236100 lotjagi6g1v0236200_lc

MapMan bin: RNA biosynthesis > RNA polymerase I-dependent transcription > TFIf basal transcription factor heterodimer
Identifier: 15.2.5
Parent bin: RNA biosynthesis > RNA polymerase I-dependent transcription
Child terms with annotated genes: RNA biosynthesis > RNA polymerase I-dependent transcription > TFIf basal transcription factor heterodimer > small subunit NRPA14 (1); RNA biosynthesis > RNA polymerase I-dependent transcription > TFIf basal transcription factor heterodimer > large subunit NRPA13 (2)
